Organism: Streptomyces nanshensis. Proteins placed by automatic annotation (unreviewed entries).

Other members. Genes: pafA (AN218_28865, A0A1E7KUR4), pafA (AN221_38565, A0A1E7LH69)

Pathway: protein pupylation (protein modification) in Streptomyces nanshensis.
